Organism: Mucinivorans hirudinis, genome GCA_000723505.1 (Bacteroidota); 4 of 8 orthologous groups of one pathway present.

- Pgl, 6-phosphogluconolactonase (COG0363; EC 3.1.1.31): BN938_0251 (CDN30357.1, 649 aa), BN938_1978 (CDN32055.1, 263 aa)
  6-phospho-D-glucono-1,5-lactone + H2O = 6-phospho-D-gluconate + H(+)
- Rpe, Ribulose-5-phosphate 3-epimerase (COG0036; EC 5.1.3.1): BN938_1555 (CDN31642.1, 215 aa)
  D-ribulose 5-phosphate = D-xylulose 5-phosphate
- RpiB, Ribose 5-phosphate isomerase B (COG0698; EC 5.3.1.6): BN938_2117 (CDN32190.1, 144 aa)
  aldehydo-D-ribose 5-phosphate = D-ribulose 5-phosphate
- TalB, Transaldolase (COG0176; EC 2.2.1.2): BN938_2783 (CDN32850.1, 217 aa)
  D-sedoheptulose 7-phosphate + D-glyceraldehyde 3-phosphate = D-erythrose 4-phosphate + beta-D-fructose 6-phosphate
Not found in this genome: Zwf (COG0364), Gnd (COG0362), RpiA (COG0120), TktA (COG0021)

Pathway or system: Pentose phosphate pathway.
